Organism: Clostridium putrefaciens. Proteins placed by automatic annotation (unreviewed entries).

Other members. Genes: NCTC9836_01652 (A0A381JAB9)

Pathway: alginate biosynthesis (glycan biosynthesis) in Clostridium putrefaciens.
